Porphyrin metabolism - Flavisolibacter tropicus
KEGG pathway fla00860
Organism: Flavisolibacter tropicus (Prokaryotes > Bacteria > Bacteroidota > Flavisolibacter)
Derived from the reference map by orthology, which does not show that the pathway is active here.
Class: Metabolism > Metabolism of cofactors and vitamins

[Heme biosynthesis, plants and bacteria, glutamate => heme (module M00121, complete in this genome)]
Step 1: L-Glutamate => L-Glutamyl-tRNA(Glu). tRNA(Glu) + L-Glutamate + ATP <=> L-Glutamyl-tRNA(Glu) + Diphosphate + AMP (R05578, EC 6.1.1.17). Catalysed by glutamyl-tRNA synthetase: SY85_11855.
Step 2: L-Glutamyl-tRNA(Glu) => (S)-4-Amino-5-oxopentanoate. L-Glutamyl-tRNA(Glu) + NADPH + H+ <=> (S)-4-Amino-5-oxopentanoate + tRNA(Glu) + NADP+ (R04109, EC 1.2.1.70). Catalysed by glutamyl-tRNA reductase: SY85_12070.
Step 3: (S)-4-Amino-5-oxopentanoate => 5-Aminolevulinate. 5-Aminolevulinate <=> (S)-4-Amino-5-oxopentanoate (R02272, EC 5.4.3.8). Catalysed by glutamate-1-semialdehyde 2,1-aminomutase: SY85_12110.
Step 4: 5-Aminolevulinate => Porphobilinogen. 2 5-Aminolevulinate <=> Porphobilinogen + 2 H2O (R00036, EC 4.2.1.24). Catalysed by porphobilinogen synthase: SY85_12100.
Step 5: Porphobilinogen => Hydroxymethylbilane. 4 Porphobilinogen + H2O <=> Hydroxymethylbilane + 4 Ammonia (R00084, EC 2.5.1.61). Catalysed by hydroxymethylbilane synthase: SY85_12075.
Step 6: Hydroxymethylbilane => Uroporphyrinogen III. Hydroxymethylbilane <=> Uroporphyrinogen III + H2O (R03165, EC 4.2.1.75). Catalysed by uroporphyrinogen-III synthase: SY85_12080, SY85_20410.
Step 7: Uroporphyrinogen III => Coproporphyrinogen III. Uroporphyrinogen III <=> Coproporphyrinogen III + 4 CO2 (R03197, EC 4.1.1.37). Catalysed by uroporphyrinogen decarboxylase: hemE (SY85_12085).
Step 8: Coproporphyrinogen III => Protoporphyrinogen IX. Coproporphyrinogen III + Oxygen <=> Protoporphyrinogen IX + 2 CO2 + 2 H2O (R03220, EC 1.3.3.3). Catalysed by coproporphyrinogen III oxidase: SY85_12095. Alternatively: Coproporphyrinogen III + 2 S-Adenosyl-L-methionine <=> Protoporphyrinogen IX + 2 CO2 + 2 L-Methionine + 2 5'-Deoxyadenosine (R06895, EC 1.3.98.3). Catalysed by oxygen-independent coproporphyrinogen III oxidase: SY85_03485.
Step 9: Protoporphyrinogen IX => Protoporphyrin. Protoporphyrinogen IX + 3 Acceptor <=> Protoporphyrin + 3 Reduced acceptor (R12605, EC 1.3.99.-). Catalysed by protoporphyrinogen IX oxidase: SY85_12055.
Step 10: Protoporphyrin => Heme. Protoporphyrin + Fe2+ <=> Heme + 2 H+ (R00310, EC 4.98.1.1). Catalysed by protoporphyrin/coproporphyrin ferrochelatase: SY85_12065.

[Further reactions]
Coproporphyrin III => Fe-coproporphyrin III. Fe-coproporphyrin III + 2 H+ <=> Coproporphyrin III + Fe2+ (R11329, EC 4.99.1.9). Catalysed by protoporphyrin/coproporphyrin ferrochelatase: SY85_12065.
Uroporphyrinogen I => Coproporphyrinogen I. Uroporphyrinogen I <=> Coproporphyrinogen I + 4 CO2 (R04972, EC 4.1.1.37). Catalysed by uroporphyrinogen decarboxylase: hemE.
Heme => Heme O. Heme + H2O + trans,trans-Farnesyl diphosphate <=> Heme O + Diphosphate (R07411, EC 2.5.1.141). Catalysed by heme o synthase: SY85_16855.

[Other genes on the map]
SY85_17210: cytochrome

[Modules complete in this genome]
Heme biosynthesis, plants and bacteria, glutamate => heme (M00121)
